Amino sugar and nucleotide sugar metabolism - Iocasia frigidifontis
KEGG pathway ifn00520
Organism: Iocasia frigidifontis (Prokaryotes > Bacteria > Clostridia > Iocasia)
Derived from the reference map by orthology, which does not show that the pathway is active here.
Class: Metabolism > Glycan biosynthesis and metabolism

UDP-MurNAc biosynthesis, Fru-6P => UDP-MurNAc (module M00995, complete in this genome):
(1) D-Fructose 6-phosphate => D-Glucosamine 6-phosphate. L-Glutamine + D-Fructose 6-phosphate <=> L-Glutamate + D-Glucosamine 6-phosphate (R00768, EC 2.6.1.16). Catalysed by glutamine---fructose-6-phosphate transaminase (isomerizing): glmS (GM661_15455).
(2) D-Glucosamine 6-phosphate <=> alpha-D-Glucosamine 1-phosphate. alpha-D-Glucosamine 1-phosphate <=> D-Glucosamine 6-phosphate (R02060, EC 5.4.2.10). Catalysed by phosphoglucosamine mutase: GM661_15460.
(3) alpha-D-Glucosamine 1-phosphate => N-Acetyl-alpha-D-glucosamine 1-phosphate. Acetyl-CoA + alpha-D-Glucosamine 1-phosphate <=> CoA + N-Acetyl-alpha-D-glucosamine 1-phosphate (R05332, EC 2.3.1.157). Catalysed by bifunctional UDP-N-acetylglucosamine pyrophosphorylase / glucosamine-1-phosphate N-acetyltransferase: glmU (GM661_16535).
(4) N-Acetyl-alpha-D-glucosamine 1-phosphate => UDP-N-acetyl-alpha-D-glucosamine. UTP + N-Acetyl-alpha-D-glucosamine 1-phosphate <=> Diphosphate + UDP-N-acetyl-alpha-D-glucosamine (R00416, EC 2.7.7.23). Catalysed by bifunctional UDP-N-acetylglucosamine pyrophosphorylase / glucosamine-1-phosphate N-acetyltransferase: glmU.
(5) UDP-N-acetyl-alpha-D-glucosamine => UDP-N-acetyl-3-(1-carboxyvinyl)-D-glucosamine. Phosphoenolpyruvate + UDP-N-acetyl-alpha-D-glucosamine <=> UDP-N-acetyl-3-(1-carboxyvinyl)-D-glucosamine + Orthophosphate (R00660, EC 2.5.1.7). Catalysed by UDP-N-acetylglucosamine 1-carboxyvinyltransferase: GM661_02240.
(6) UDP-N-acetyl-3-(1-carboxyvinyl)-D-glucosamine => UDP-N-acetylmuramate. UDP-N-acetylmuramate + NAD+ <=> UDP-N-acetyl-3-(1-carboxyvinyl)-D-glucosamine + NADH + H+ (R03191, EC 1.3.1.98). Catalysed by UDP-N-acetylmuramate dehydrogenase: murB (GM661_16935). Alternatively: UDP-N-acetylmuramate + NADP+ <=> UDP-N-acetyl-3-(1-carboxyvinyl)-D-glucosamine + NADPH + H+ (R03192, EC 1.3.1.98). Catalysed by UDP-N-acetylmuramate dehydrogenase: murB.

UDP-Glc biosynthesis, Glc => UDP-Glc (module M00549, complete in this genome):
(1) alpha-D-Glucose => alpha-D-Glucose 6-phosphate. ATP + alpha-D-Glucose <=> ADP + alpha-D-Glucose 6-phosphate (R01786, EC 2.7.1.2). Catalysed by glucokinase: GM661_03100.
(2) alpha-D-Glucose 6-phosphate <=> D-Glucose 1-phosphate. D-Glucose 1-phosphate <=> alpha-D-Glucose 6-phosphate (R00959, EC 5.4.2.2). Catalysed by phosphoglucomutase: GM661_02420.
(3) D-Glucose 1-phosphate <=> UDP-glucose. UTP + D-Glucose 1-phosphate <=> Diphosphate + UDP-glucose (R00289, EC 2.7.7.9). Catalysed by UTP--glucose-1-phosphate uridylyltransferase: galU (GM661_02425).

GDP-D-Rha4N biosynthesis, Fru-6P => GDP-D-Rha4N (module M01006, complete in this genome):
(1) D-Fructose 6-phosphate <=> D-Mannose 6-phosphate. D-Mannose 6-phosphate <=> D-Fructose 6-phosphate (R00772, EC 5.3.1.8). Catalysed by mannose-6-phosphate isomerase: GM661_16055.
(2) D-Mannose 6-phosphate <=> D-Mannose 1-phosphate (R01818, EC 5.4.2.8). Catalysed by mannose-1-phosphate guanylyltransferase / phosphomannomutase: GM661_03150.
(3) D-Mannose 1-phosphate <=> GDP-mannose. GTP + D-Mannose 1-phosphate <=> Diphosphate + GDP-mannose (R00885, EC 2.7.7.13). Catalysed by mannose-1-phosphate guanylyltransferase: GM661_06715, GM661_17760; mannose-1-phosphate guanylyltransferase / phosphomannomutase: GM661_03150.
(4) GDP-mannose => GDP-4-dehydro-6-deoxy-D-mannose. GDP-mannose <=> GDP-4-dehydro-6-deoxy-D-mannose + H2O (R00888, EC 4.2.1.47). Catalysed by GDPmannose 4,6-dehydratase: gmd (GM661_06825).
(5) GDP-4-dehydro-6-deoxy-D-mannose => GDP-4-amino-4,6-dideoxy-alpha-D-mannose. GDP-4-amino-4,6-dideoxy-alpha-D-mannose + 2-Oxoglutarate <=> GDP-4-dehydro-6-deoxy-D-mannose + L-Glutamate (R10460, EC 2.6.1.102). Catalysed by perosamine synthetase: GM661_06770.

UDP-Gal biosynthesis, Gal => UDP-Gal (module M00554, complete in this genome):
(1) alpha-D-Galactose => alpha-D-Galactose 1-phosphate. ATP + alpha-D-Galactose <=> ADP + alpha-D-Galactose 1-phosphate (R01092, EC 2.7.1.6). Catalysed by galactokinase: GM661_04775.
(2) alpha-D-Galactose 1-phosphate <=> UDP-alpha-D-galactose. UDP-glucose + alpha-D-Galactose 1-phosphate <=> D-Glucose 1-phosphate + UDP-alpha-D-galactose (R00955, EC 2.7.7.12). Catalysed by UDPglucose--hexose-1-phosphate uridylyltransferase: galT (GM661_04770).

Further reactions:
UDP-glucose => UDP-glucuronate. UDP-glucose + H2O + 2 NAD+ <=> UDP-glucuronate + 2 NADH + 2 H+ (R00286, EC 1.1.1.22). Catalysed by UDPglucose 6-dehydrogenase: GM661_17720.
UDP-glucose <=> UDP-alpha-D-galactose (R00291, EC 5.1.3.2). Catalysed by UDP-glucose 4-epimerase: galE (GM661_04765), GM661_17765.
D-Glucosamine 6-phosphate => D-Fructose 6-phosphate. D-Glucosamine 6-phosphate + H2O <=> D-Fructose 6-phosphate + Ammonia (R00765, EC 3.5.99.6). Catalysed by glucosamine-6-phosphate deaminase: nagB (GM661_18365).
UDP-N-acetyl-alpha-D-glucosamine <=> UDP-N-acetyl-D-mannosamine (R00420, EC 5.1.3.14). Catalysed by UDP-N-acetylglucosamine 2-epimerase (non-hydrolysing): GM661_06670, GM661_17690.
N-Acetyl-D-glucosamine 6-phosphate => D-Glucosamine 6-phosphate. N-Acetyl-D-glucosamine 6-phosphate + H2O <=> D-Glucosamine 6-phosphate + Acetate (R02059, EC 3.5.1.25). Catalysed by N-acetylglucosamine-6-phosphate deacetylase: nagA (GM661_18370).
N-Acetyl-D-glucosamine => N-Acetyl-D-glucosamine 6-phosphate. Protein N(pi)-phospho-L-histidine + N-Acetyl-D-glucosamine <=> Protein histidine + N-Acetyl-D-glucosamine 6-phosphate (R05199, EC 2.7.1.193). Catalysed by sugar PTS system EIIA component: GM661_18350; N-acetylglucosamine PTS system EIICBA or EIICB component: GM661_18375.
Chitobiose => N-Acetyl-D-glucosamine + N-Acetyl-alpha-D-glucosamine 1-phosphate. Chitobiose + Orthophosphate <=> N-Acetyl-D-glucosamine + N-Acetyl-alpha-D-glucosamine 1-phosphate (R09942, EC 2.4.1.280). Catalysed by N,N'-diacetylchitobiose phosphorylase: GM661_08070.
N-Acetylmuramic acid 6-phosphate <=> N-Acetyl-D-glucosamine 6-phosphate. (R)-Lactate + N-Acetyl-D-glucosamine 6-phosphate <=> N-Acetylmuramic acid 6-phosphate + H2O (R08555, EC 4.2.1.126). Catalysed by N-acetylmuramic acid 6-phosphate etherase: murQ (GM661_01520).
N-Acetylmuramate => N-Acetylmuramic acid 6-phosphate. N-Acetylmuramate + Protein N(pi)-phospho-L-histidine <=> N-Acetylmuramic acid 6-phosphate + Protein histidine (R08559, EC 2.7.1.192). Catalysed by sugar PTS system EIIA component: GM661_18350.
alpha-D-Glucose 6-phosphate <=> beta-D-Fructose 6-phosphate (R02740, EC 5.3.1.9). Catalysed by glucose-6-phosphate isomerase: GM661_01840.
alpha-D-Glucose 6-phosphate <=> D-Fructose 6-phosphate (R13199, EC 5.3.1.9). Catalysed by glucose-6-phosphate isomerase: GM661_01840.
1,4-beta-D-Xylan => D-Xylose. D-Xylose + 1,4-beta-D-Xylan <=> 1,4-beta-D-Xylan + H2O (R01433, EC 3.2.1.37). Catalysed by xylan 1,4-beta-xylosidase: GM661_16180.
Arabinan => L-Arabinose. Arabinan + H2O <=> Arabinan + L-Arabinose (R01762, EC 3.2.1.55). Catalysed by alpha-L-arabinofuranosidase: GM661_15125.
GDP-L-fucose <=> GDP-4-dehydro-6-deoxy-D-mannose. GDP-L-fucose + NADP+ <=> GDP-4-dehydro-6-deoxy-D-mannose + NADPH + H+ (R05692, EC 1.1.1.271). Catalysed by GDP-L-fucose synthase: GM661_06820.
D-Fructose => D-Fructose 6-phosphate. ATP + D-Fructose <=> ADP + D-Fructose 6-phosphate (R00760, EC 2.7.1.4). Catalysed by fructokinase: GM661_07975, GM661_08140.
D-Glucose => alpha-D-Glucose 6-phosphate. Protein N(pi)-phospho-L-histidine + D-Glucose <=> Protein histidine + alpha-D-Glucose 6-phosphate (R02738, EC 2.7.1.199). Catalysed by sugar PTS system EIIA component: GM661_18350.

Other genes on the map:
GM661_06700: nucleotide sugar dehydrogenase [K02474; EC 1.1.1.136, 1.1.1.-]
pseB (GM661_02575): UDP-N-acetylglucosamine 4,6-dehydratase (inverting) [K15894; EC 4.2.1.115]
GM661_06660: NAD-dependent epimerase/dehydratase family protein [K15894; EC 4.2.1.115]
neuC (GM661_18115): UDP-N-acetylglucosamine 2-epimerase (hydrolyzing) [K18429; EC 3.2.1.184]
neuC (GM661_06750): UDP-N-acetylglucosamine 2-epimerase (hydrolyzing) [K18429; EC 3.2.1.184]
neuB (GM661_06780): N-acetylneuraminate synthase [K18430; EC 2.5.1.101]
GM661_18095: hypothetical protein [K18430; EC 2.5.1.101]
neuB (GM661_18120): N-acetylneuraminate synthase [K18430; EC 2.5.1.101]

Modules complete in this genome:
UDP-Glc biosynthesis, Glc => UDP-Glc (M00549)
UDP-Gal biosynthesis, Gal => UDP-Gal (M00554)
UDP-GlcNAc biosynthesis, prokaryotes, Fru-6P => UDP-GlcNAc (M00909)
UDP-MurNAc biosynthesis, Fru-6P => UDP-MurNAc (M00995)
GDP-D-Rha4N biosynthesis, Fru-6P => GDP-D-Rha4N (M01006)
GDP-Man biosynthesis, Fru-6P => GDP-Man (M01000)
